NAD(+) biosynthesis in Candidatus Kurthia intestinigallinarum

Class: Cofactor biosynthesis. Proteins placed by automatic annotation (unreviewed entries).

Sub-pathway: iminoaspartate from L-aspartate (oxidase route)
Step 1 of 1: L-aspartate oxidase (EC 1.4.3.16). Genes: QI30_00125 (A0A433RYU7)
  L-aspartate + O2 = iminosuccinate + H2O2 [RHEA:25876]

Sub-pathway: nicotinate D-ribonucleotide from nicotinate
Step 1 of 1: nicotinate phosphoribosyltransferase (EC 6.3.4.21). Genes: QI30_03720 (A0A433RWZ3)
  5-phospho-alpha-D-ribose 1-diphosphate + nicotinate + ATP + H2O = nicotinate beta-D-ribonucleotide + ADP + phosphate + diphosphate [RHEA:36163]

Sub-pathway: quinolinate from iminoaspartate
Step 1 of 1: quinolinate synthase (EC 2.5.1.72). Genes: nadA (QI30_00115, A0A433RZ04)
  iminosuccinate + dihydroxyacetone phosphate = quinolinate + phosphate + 2 H2O + H(+) [RHEA:25888]

Sub-pathway: nicotinate D-ribonucleotide from quinolinate
Step 1 of 1: nicotinate-nucleotide diphosphorylase (carboxylating) (EC 2.4.2.19). Genes: QI30_00120 (A0A433RYY1)
  nicotinate beta-D-ribonucleotide + CO2 + diphosphate = quinolinate + 5-phospho-alpha-D-ribose 1-diphosphate + 2 H(+) [RHEA:12733]

Sub-pathway: deamido-NAD(+) from nicotinate D-ribonucleotide
Step 1 of 1: nicotinate-nucleotide adenylyltransferase (EC 2.7.7.18). Genes: nadD (QI30_13400, A0A433RS41)
  nicotinate beta-D-ribonucleotide + ATP + H(+) = deamido-NAD(+) + diphosphate [RHEA:22860]

Sub-pathway: NAD(+) from deamido-NAD(+) (ammonia route)
Step 1 of 1: NAD(+) synthase (EC 6.3.1.5). Genes: nadE (QI30_03715, A0A433RWZ9)
  deamido-NAD(+) + NH4(+) + ATP = AMP + diphosphate + NAD(+) + H(+) [RHEA:21188]
